A KEGG organism pathway
Organism: Malus sylvestris (European crab apple) (Eukaryotes > Plants > Eudicots > Rose family)
The steps and any description are KEGG's general ones. This genome's genes are matched to them by orthology.

## Interactions and regulation (reference wiring, genes placed by orthology)
- LOC126589729/LOC126615396 binds 126610335 [NCBP2]/126634372 [NCBP2] and LBA1/126607523 [UPF1].
- 126605481 [NUDT21] group (126605481 [NUDT21], 126606305 [NUDT21], 126615874 [NUDT21], 126628938 [NUDT21]) binds 126589860 [CPSF6_7] group (126589860 [CPSF6_7], 126596460 [CPSF6_7], 126607692 [CPSF6_7], 126614692 [CPSF6_7]).
- 126583664 [CLP1]/126610947 [CLP1] binds 126586319 [PCF11] group (126586319 [PCF11], 126593507 [PCF11], 126600172 [PCF11], 126620902 [PCF11]).
- The complex of 126602018 [CPSF3]/126631951 [CPSF3] + CPSF100/126616120 [CPSF2] + CPSF160 + LOC126582560 group (LOC126582560, LOC126585219, LOC126621933, LOC126630777) binds the complex of 126605272 [PFS2]/126627657 [PFS2] + LOC126583501/126602779 [WDR82]/LOC126613816 + TOPP9 group (TOPP9, 126591874 [PPP1C], 126593158 [PPP1C], 126593715 [PPP1C], 126600401 [PPP1C], 126600402 [PPP1C], 126608749 [PPP1C], 126619228 [PPP1C], 126619579 [PPP1C], 126629426 [PPP1C], 126631202 [PPP1C]) + 126599956 [SSU72]/126626054 [SSU72].
- ESP4/126601784 [SYMPK] binds the complex of 126625765 [CSTF1] + 126585070 [CSTF2]/126623628 [CSTF2] + CSTF77.
- 126585845 [MSI] group (126585845 [MSI], 126586159 [MSI], 126588824 [MSI], 126595699 [MSI], 126601937 [MSI], 126602043 [MSI], 126607118 [MSI], 126611274 [MSI], 126612005 [MSI], 126614440 [MSI], 126622433 [MSI], 126622439 [MSI], 126634467 [MSI], 126634468 [MSI]) binds LOC126584693 group (LOC126584693, LOC126585046, LOC126591889, LOC126598797, 126599162 [PABPC], LOC126601472, LOC126612088, LOC126620890, LOC126624452, 126628684 [PABPC], LOC126633063, LOC126634576).
- 126596295 [ETF1] group (126596295 [ETF1], 126607345 [ETF1], 126629784 [ETF1], 126629785 [ETF1]) binds the complex of LBA1/126607523 [UPF1] + 126620753 [UPF2]/126630747 [UPF2] + 126602424 [UPF3] group (126602424 [UPF3], 126603490 [UPF3], 126632100 [UPF3], 126633416 [UPF3]).
- The complex of LBA1/126607523 [UPF1] + 126620753 [UPF2]/126630747 [UPF2] + 126602424 [UPF3] group binds 126599262 [ERF3]/126625815 [ERF3].
- 126599262 [ERF3]/126625815 [ERF3] binds LOC126584693 group.
- LOC126587776 binds LOC126590157 group (LOC126590157, LOC126593058, LOC126596143, LOC126598393, LOC126600057, LOC126607840, LOC126615217, LOC126626987, 126594827 [PPP2R1], 126599868 [PPP2R1], 126607178 [PPP2R1], 126625983 [PPP2R1], 126582757 [PPP2R2], 126600566 [PPP2R2], 126603633 [PPP2R2], 126612656 [PPP2R2], 126632787 [PPP2R2], 126632788 [PPP2R2], 126632790 [PPP2R2], 126585394 [PPP2R3], 126592571 [PPP2R3], 126597676 [PPP2R3], 126606879 [PPP2R3], 126618421 [PPP2R3], 126623264 [PPP2R3], 126582219 [PPP2R5], 126582241 [PPP2R5], 126593608 [PPP2R5], 126593943 [PPP2R5], 126596888 [PPP2R5], 126597226 [PPP2R5], 126601586 [PPP2R5], 126604377 [PPP2R5], 126608441 [PPP2R5], 126608656 [PPP2R5], 126610161 [PPP2R5], 126612309 [PPP2R5], 126618856 [PPP2R5], 126621701 [PPP2R5], 126629137 [PPP2R5], 126630791 [PPP2R5], 126630949 [PPP2R5]) and SMG7/126615190 [SMG7].
- LOC126587776 activates LBA1/126607523 [UPF1] by phosphorylation and binding.
- SMG7/126615190 [SMG7] binds LBA1/126607523 [UPF1].
- 126604322 [HBS1]/126632753 [HBS1] binds 126594272 [PELO]/126618804 [PELO].

## Genes
- 126588807: mRNA cap guanine-N7 methyltransferase 1-like isoform X1 [K00565; EC 2.1.1.56]
- 126616060: mRNA cap guanine-N7 methyltransferase 1-like [K00565; EC 2.1.1.56]
- 126619229: mRNA cap guanine-N7 methyltransferase 2-like isoform X1 [K00565; EC 2.1.1.56]
- 126629139: mRNA cap guanine-N7 methyltransferase 2-like [K00565; EC 2.1.1.56]
- 126596295: eukaryotic peptide chain release factor subunit 1-3 [K03265]
- 126607345: eukaryotic peptide chain release factor subunit 1-3-like [K03265]
- 126629784: eukaryotic peptide chain release factor subunit 1-3-like [K03265]
- 126629785: eukaryotic peptide chain release factor subunit 1-3-like [K03265]
- 126599262: uncharacterized protein LOC126599262 isoform X1 [K03267]
- 126625815: uncharacterized protein LOC126625815 isoform X1 [K03267]
- 126594827: serine/threonine-protein phosphatase 2A 65 kDa regulatory subunit A beta isoform [K03456]
- 126599868: serine/threonine-protein phosphatase 2A 65 kDa regulatory subunit A beta isoform-like isoform X1 [K03456]
- 126607178: serine/threonine-protein phosphatase 2A 65 kDa regulatory subunit A beta isoform-like [K03456]
- 126625983: serine/threonine-protein phosphatase 2A 65 kDa regulatory subunit A beta isoform-like [K03456]
- 126582757: serine/threonine protein phosphatase 2A 55 kDa regulatory subunit B beta isoform-like isoform X1 [K04354]
- 126600566: serine/threonine protein phosphatase 2A 55 kDa regulatory subunit B beta isoform-like isoform X1 [K04354]
- 126603633: serine/threonine protein phosphatase 2A 55 kDa regulatory subunit B beta isoform-like isoform X1 [K04354]
- 126612656: serine/threonine protein phosphatase 2A 55 kDa regulatory subunit B beta isoform-like isoform X1 [K04354]
- 126632787: serine/threonine protein phosphatase 2A 55 kDa regulatory subunit B beta isoform-like isoform X1 [K04354]
- 126632788: serine/threonine protein phosphatase 2A 55 kDa regulatory subunit B beta isoform-like isoform X1 [K04354]
- 126632790: serine/threonine protein phosphatase 2A 55 kDa regulatory subunit B alpha isoform-like [K04354]
- LOC126590157 (126590157): serine/threonine-protein phosphatase PP2A catalytic subunit-like [K04382; EC 3.1.3.16]
- LOC126593058 (126593058): serine/threonine-protein phosphatase PP2A-4 catalytic subunit [K04382; EC 3.1.3.16]
- LOC126596143 (126596143): serine/threonine-protein phosphatase PP2A catalytic subunit [K04382; EC 3.1.3.16]
- LOC126598393 (126598393): serine/threonine-protein phosphatase PP2A catalytic subunit-like [K04382; EC 3.1.3.16]
- LOC126600057 (126600057): serine/threonine-protein phosphatase PP2A-4 catalytic subunit-like [K04382; EC 3.1.3.16]
- LOC126607840 (126607840): serine/threonine-protein phosphatase PP2A catalytic subunit-like [K04382; EC 3.1.3.16]
- LOC126615217 (126615217): serine/threonine-protein phosphatase PP2A catalytic subunit [K04382; EC 3.1.3.16]
- LOC126626987 (126626987): serine/threonine-protein phosphatase PP2A catalytic subunit [K04382; EC 3.1.3.16]
- ESP4 (126593580): uncharacterized protein LOC126593580 isoform X1 [K06100]
- 126601784: uncharacterized protein LOC126601784 isoform X1 [K06100]
- 126591874: serine/threonine-protein phosphatase PP1-like [K06269; EC 3.1.3.16]
- 126593158: serine/threonine-protein phosphatase PP1 isoform X1 [K06269; EC 3.1.3.16]
- 126593715: serine/threonine-protein phosphatase PP1 isozyme 3-like isoform X1 [K06269; EC 3.1.3.16]
- 126600401: serine/threonine-protein phosphatase PP1 [K06269; EC 3.1.3.16]
- 126600402: serine/threonine-protein phosphatase PP1-like [K06269; EC 3.1.3.16]
- 126608749: serine/threonine-protein phosphatase PP1 isozyme 2-like [K06269; EC 3.1.3.16]
- TOPP9 (126618968): serine/threonine-protein phosphatase PP1 isoform X1 [K06269; EC 3.1.3.16]
- 126619228: serine/threonine-protein phosphatase PP1-like [K06269; EC 3.1.3.16]
- 126619579: serine/threonine-protein phosphatase PP1 isozyme 3-like [K06269; EC 3.1.3.16]
- 126629426: serine/threonine-protein phosphatase PP1 isozyme 4 [K06269; EC 3.1.3.16]
- 126631202: serine/threonine-protein phosphatase PP1 isozyme 4-like [K06269; EC 3.1.3.16]
- 126594272: protein PELOTA 1-like [K06965]
- 126618804: protein PELOTA 1-like [K06965]
- LOC126587776 (126587776): uncharacterized protein LOC126587776 isoform X1 [K08873; EC 2.7.11.1]
- 126585394: serine/threonine protein phosphatase 2A regulatory subunit B''alpha-like [K11583]
- 126592571: serine/threonine protein phosphatase 2A regulatory subunit B''beta isoform X1 [K11583]
- 126597676: probable serine/threonine-protein phosphatase 2A regulatory subunit B'' subunit TON2 [K11583]
- 126606879: probable serine/threonine-protein phosphatase 2A regulatory subunit B'' subunit TON2 [K11583]
- 126618421: serine/threonine protein phosphatase 2A regulatory subunit B''beta-like [K11583]
- 126623264: serine/threonine protein phosphatase 2A regulatory subunit B''alpha-like isoform X1 [K11583]
- 126582219: serine/threonine protein phosphatase 2A 57 kDa regulatory subunit B' theta isoform-like [K11584]
- 126582241: serine/threonine protein phosphatase 2A 59 kDa regulatory subunit B' gamma isoform-like [K11584]
- 126593608: serine/threonine protein phosphatase 2A 57 kDa regulatory subunit B' beta isoform [K11584]
- 126593943: serine/threonine protein phosphatase 2A 57 kDa regulatory subunit B' kappa isoform-like [K11584]
- 126596888: serine/threonine protein phosphatase 2A 57 kDa regulatory subunit B' theta isoform-like [K11584]
- 126597226: serine/threonine protein phosphatase 2A 57 kDa regulatory subunit B' theta isoform-like [K11584]
- 126601586: serine/threonine protein phosphatase 2A 57 kDa regulatory subunit B' kappa isoform-like [K11584]
- 126604377: serine/threonine protein phosphatase 2A 57 kDa regulatory subunit B' kappa isoform-like [K11584]
- 126608441: serine/threonine protein phosphatase 2A 57 kDa regulatory subunit B' theta isoform-like [K11584]
- 126608656: serine/threonine protein phosphatase 2A 57 kDa regulatory subunit B' theta isoform-like [K11584]
- 126610161: serine/threonine protein phosphatase 2A 57 kDa regulatory subunit B' theta isoform-like [K11584]
- 126612309: serine/threonine protein phosphatase 2A 59 kDa regulatory subunit B' gamma isoform-like [K11584]
- 126618856: serine/threonine protein phosphatase 2A 57 kDa regulatory subunit B' beta isoform-like [K11584]
- 126621701: serine/threonine protein phosphatase 2A 57 kDa regulatory subunit B' beta isoform-like [K11584]
- 126629137: serine/threonine protein phosphatase 2A 57 kDa regulatory subunit B' beta isoform-like [K11584]
- 126630791: serine/threonine protein phosphatase 2A 57 kDa regulatory subunit B' beta isoform-like [K11584]
- 126630949: serine/threonine protein phosphatase 2A 57 kDa regulatory subunit B' kappa isoform-like [K11584]
- 126602439: DEAD-box ATP-dependent RNA helicase 15 [K12812; EC 5.6.2.7]
- 126611535: DEAD-box ATP-dependent RNA helicase 15-like [K12812; EC 5.6.2.7]
- 126631828: DEAD-box ATP-dependent RNA helicase 15-like isoform X1 [K12812; EC 5.6.2.7]
- 126604037: uncharacterized protein LOC126604037 [K12875]
- 126622437: uncharacterized protein LOC126622437 [K12875]
- 126591039: RNA-binding protein Y14-like [K12876]
- 126591826: RNA-binding protein Y14-like [K12876]
- 126617275: RNA-binding protein Y14-like [K12876]
- 126604126: protein mago nashi homolog [K12877]
- 126630607: protein mago nashi homolog [K12877]
- 126583049: THO complex subunit 4D-like [K12881]
- 126589240: THO complex subunit 4A-like [K12881]
- 126611504: THO complex subunit 4D-like isoform X1 [K12881]
- 126615269: THO complex subunit 4A-like [K12881]
- 126629284: THO complex subunit 4A-like [K12881]
- LOC126589729 (126589729): nuclear cap-binding protein subunit 1-like [K12882]
- LOC126615396 (126615396): nuclear cap-binding protein subunit 1-like [K12882]
- 126610335: nuclear cap-binding protein subunit 2-like [K12883]
- 126634372: nuclear cap-binding protein subunit 2-like [K12883]
- 126582567: eukaryotic initiation factor 4A-3-like [K13025; EC 5.6.2.7]
- 126582568: eukaryotic initiation factor 4A-3-like [K13025; EC 5.6.2.7]
- 126583735: eukaryotic initiation factor 4A-III homolog A-like [K13025; EC 5.6.2.7]
- 126595765: eukaryotic initiation factor 4A-3 [K13025; EC 5.6.2.7]
- 126606274: eukaryotic initiation factor 4A-3 isoform X1 [K13025; EC 5.6.2.7]
- 126589537: transcription initiation factor TFIID subunit 15b-like isoform X1 [K13098]
- 126615314: transcription initiation factor TFIID subunit 15b-like [K13098]
- 126601861: uncharacterized protein LOC126601861 [K13114]
- 126632647: uncharacterized protein LOC126632647 [K13114]
- LOC126584693 (126584693): polyadenylate-binding protein 8-like [K13126]
- LOC126585046 (126585046): polyadenylate-binding protein 3-like [K13126]
- LOC126591889 (126591889): polyadenylate-binding protein 7-like [K13126]
- LOC126598797 (126598797): polyadenylate-binding protein 7-like [K13126]
- 126599162: 30S ribosomal protein 2, chloroplastic-like [K13126]
- LOC126601472 (126601472): polyadenylate-binding protein 2-like [K13126]
- LOC126612088 (126612088): polyadenylate-binding protein 6-like isoform X1 [K13126]
- LOC126620890 (126620890): polyadenylate-binding protein 8-like [K13126]
- LOC126624452 (126624452): polyadenylate-binding protein 3-like [K13126]
- 126628684: 30S ribosomal protein 2, chloroplastic-like [K13126]
- LOC126633063 (126633063): polyadenylate-binding protein 2-like [K13126]
- LOC126634576 (126634576): polyadenylate-binding protein 6-like isoform X1 [K13126]
- 126588915: uncharacterized protein LOC126588915 isoform X1 [K13171]
- 126616821: uncharacterized protein LOC126616821 isoform X1 [K13171]
- 126592944: uncharacterized protein LOC126592944 isoform X1 [K13917; EC 2.7.7.50, 3.6.1.74]
- 126619389: uncharacterized protein LOC126619389 [K13917; EC 2.7.7.50, 3.6.1.74]
- 126604412: partner of Y14 and mago-like [K14294]
- 126631166: partner of Y14 and mago-like [K14294]
- SAP18 (126613901): histone deacetylase complex subunit SAP18 [K14324]
- 126619219: histone deacetylase complex subunit SAP18-like [K14324]
- 126626871: LOW QUALITY PROTEIN: histone deacetylase complex subunit SAP18-like [K14324]
- 126584640: serine/arginine-rich splicing factor SR45-like isoform X1 [K14325]
- 126621136: serine/arginine-rich splicing factor SR45-like isoform X1 [K14325]
- 126607523: regulator of nonsense transcripts 1 homolog isoform X1 [K14326; EC 5.6.2.5, 5.6.2.3]
- LBA1 (126626597): regulator of nonsense transcripts 1 homolog isoform X1 [K14326; EC 5.6.2.5, 5.6.2.3]
- 126620753: regulator of nonsense transcripts UPF2-like isoform X1 [K14327]
- 126630747: regulator of nonsense transcripts UPF2-like [K14327]
- 126602424: regulator of nonsense transcripts UPF3-like isoform X1 [K14328]
- 126603490: regulator of nonsense transcripts UPF3-like isoform X1 [K14328]
- 126632100: regulator of nonsense transcripts UPF3-like isoform X1 [K14328]
- 126633416: regulator of nonsense transcripts UPF3-like isoform X1 [K14328]
- 126582232: nuclear poly(A) polymerase 4-like isoform X1 [K14376; EC 2.7.7.19]
- 126599839: nuclear poly(A) polymerase 1-like [K14376; EC 2.7.7.19]
- 126610243: nuclear poly(A) polymerase 1-like [K14376; EC 2.7.7.19]
- 126611036: nuclear poly(A) polymerase 4-like isoform X1 [K14376; EC 2.7.7.19]
- 126626632: nuclear poly(A) polymerase 1-like isoform X1 [K14376; EC 2.7.7.19]
- 126632581: nuclear poly(A) polymerase 4-like isoform X1 [K14376; EC 2.7.7.19]
- LOC126605498 (126605498): polyadenylate-binding protein 2-like isoform X1 [K14396]
- LOC126621708 (126621708): polyadenylate-binding protein 1-like [K14396]
- LOC126628198 (126628198): polyadenylate-binding protein 2 isoform X1 [K14396]
- PABN1 (126629173): polyadenylate-binding protein 1 [K14396]
- 126605481: pre-mRNA cleavage factor Im 25 kDa subunit 1-like [K14397]
- 126606305: pre-mRNA cleavage factor Im 25 kDa subunit 1-like [K14397]
- 126615874: pre-mRNA cleavage factor Im 25 kDa subunit 2-like [K14397]
- 126628938: pre-mRNA cleavage factor Im 25 kDa subunit 2 [K14397]
- 126589860: uncharacterized protein LOC126589860 [K14398]
- 126596460: uncharacterized protein LOC126596460 [K14398]
- 126607692: uncharacterized protein LOC126607692 [K14398]
- 126614692: uncharacterized protein LOC126614692 [K14398]
- 126583664: protein CLP1 homolog isoform X1 [K14399; EC 2.7.1.78]
- 126610947: protein CLP1 homolog [K14399; EC 2.7.1.78]
- 126586319: polyadenylation and cleavage factor homolog 4-like isoform X1 [K14400]
- 126593507: polyadenylation and cleavage factor homolog 4-like [K14400]
- 126600172: polyadenylation and cleavage factor homolog 4-like isoform X1 [K14400]
- 126620902: polyadenylation and cleavage factor homolog 4-like [K14400]
- CPSF160 (126618735): cleavage and polyadenylation specificity factor subunit 1 isoform X1 [K14401]
- 126616120: cleavage and polyadenylation specificity factor subunit 2-like isoform X1 [K14402]
- CPSF100 (126629277): cleavage and polyadenylation specificity factor subunit 2 isoform X1 [K14402]
- 126602018: cleavage and polyadenylation specificity factor subunit 3-I-like [K14403; EC 3.1.27.-]
- 126631951: cleavage and polyadenylation specificity factor subunit 3-I-like [K14403; EC 3.1.27.-]
- LOC126582560 (126582560): uncharacterized protein LOC126582560 isoform X1 [K14404]
- LOC126585219 (126585219): 30-kDa cleavage and polyadenylation specificity factor 30-like [K14404]
- LOC126621933 (126621933): 30-kDa cleavage and polyadenylation specificity factor 30-like [K14404]
- LOC126630777 (126630777): uncharacterized protein LOC126630777 isoform X1 [K14404]
- 126625765: cleavage stimulation factor subunit 50 isoform X1 [K14406]
- 126585070: cleavage stimulating factor 64-like isoform X1 [K14407]
- 126623628: cleavage stimulating factor 64-like isoform X1 [K14407]
- CSTF77 (126582803): cleavage stimulation factor subunit 77 isoform X1 [K14408]
- SMG7 (126591365): nonsense-mediated mRNA decay factor SMG7 [K14409]
- 126615190: nonsense-mediated mRNA decay factor SMG7-like [K14409]
- 126585845: heterogeneous nuclear ribonucleoprotein 1-like [K14411]
- 126586159: uncharacterized protein LOC126586159 isoform X1 [K14411]
- 126588824: heterogeneous nuclear ribonucleoprotein 1-like [K14411]
- 126595699: heterogeneous nuclear ribonucleoprotein 1-like [K14411]
- 126601937: RNA-binding protein 1-like [K14411]
- 126602043: heterogeneous nuclear ribonucleoprotein 1-like isoform X1 [K14411]
- 126607118: heterogeneous nuclear ribonucleoprotein 1-like [K14411]
- 126611274: heterogeneous nuclear ribonucleoprotein 1-like [K14411]
- 126612005: heterogeneous nuclear ribonucleoprotein 1-like [K14411]
- 126614440: heterogeneous nuclear ribonucleoprotein 1-like [K14411]
- 126622433: heterogeneous nuclear ribonucleoprotein 1-like [K14411]
- 126622439: heterogeneous nuclear ribonucleoprotein 1-like isoform X1 [K14411]
- 126634467: heterogeneous nuclear ribonucleoprotein 1-like isoform X1 [K14411]
- 126634468: heterogeneous nuclear ribonucleoprotein 1-like [K14411]
- 126604322: uncharacterized protein LOC126604322 isoform X1 [K14416]
- 126632753: uncharacterized protein LOC126632753 isoform X1 [K14416]
- LOC126583501 (126583501): protein ANTHESIS POMOTING FACTOR 1 [K14962]
- 126602779: protein ANTHESIS POMOTING FACTOR 1-like [K14962]
- LOC126613816 (126613816): protein ANTHESIS POMOTING FACTOR 1 [K14962]
- 126605272: flowering time control protein FY-like [K15542]
- 126627657: flowering time control protein FY-like [K15542]
- 126599956: uncharacterized protein LOC126599956 [K15544; EC 3.1.3.16]
- 126626054: uncharacterized protein LOC126626054 [K15544; EC 3.1.3.16]
- LOC126593935 (126593935): DEAD-box ATP-dependent RNA helicase 38-like [K18655; EC 5.6.2.7]
- LOC126599964 (126599964): DEAD-box ATP-dependent RNA helicase 38-like [K18655; EC 5.6.2.7]
- GLE1 (126597610): mRNA export factor GLE1 [K18723]

The pathway described above: mRNA surveillance pathway - Malus sylvestris (European crab apple)
KEGG pathway msyl03015
Class: Genetic Information Processing > Translation

The mRNA surveillance pathway is a quality control mechanism that detects and degrades abnormal mRNAs. These pathways include nonsense-mediated mRNA decay (NMD), nonstop mRNA decay (NSD), and no-go decay (NGD). NMD is a mechanism that eliminates mRNAs containing premature translation-termination codons (PTCs). In vertebrates, PTCs trigger efficient NMD when located upstream of an exon junction complex (EJC). Upf3, together with Upf1 and Upf2, may signal the presence of the PTC to the 5'end of the transcript, resulting in decapping and rapid exonucleolytic digestion of the mRNA. In the NSD pathway, which targets mRNAs lacking termination codons, the ribosome is believed to translate through the 3' untranslated region and stall at the end of the poly(A) tail. NSD involves an eRF3-like protein, Ski7p, which is hypothesized to bind the empty A site of the ribosome and recruit the exosome to degrade the mRNA from the 3' end. NGD targets mRNAs with stalls in translation elongation for endonucleolytic cleavage in a process involving the Dom34 and Hbs1 proteins.
